Organism: Thiosulfativibrio zosterae AkT22, genome GCF_011398155.1 (Gammaproteobacteria); 8 of 12 orthologous groups of one pathway present.

- ribA, GTP cyclohydrolase II (COG0807; EC 3.5.4.25): THMIRH_RS05200 (WP_173291097.1, 370 aa)
- RibD1, Diaminohydroxyphosphoribosylaminopyrimidine deaminase (COG0117; EC 3.5.4.26): THMIRH_RS05190 (WP_198415250.1, 385 aa)
- RibD2, 5-amino-6-(5-phosphoribosylamino)uracil reductase (COG1985; EC 1.1.1.193): THMIRH_RS05190 (WP_198415250.1, 385 aa)
- RibB, 3,4-dihydroxy-2-butanone 4-phosphate synthase (COG0108; EC 4.1.99.12): THMIRH_RS05200 (WP_173291097.1, 370 aa)
- RibE, 6,7-dimethyl-8-ribityllumazine synthase (COG0054; EC 2.5.1.78): THMIRH_RS05205 (WP_173291098.1, 153 aa)
- RibC, Riboflavin synthase (COG0307; EC 2.5.1.9): THMIRH_RS05195 (WP_173291096.1, 219 aa)
- RibF1, FAD synthase (COG0196; EC 2.7.7.2): THMIRH_RS02920 (WP_173290594.1, 328 aa)
- RibL, FAD synthase (COG0615; EC 2.7.7.2): THMIRH_RS04265 (WP_173290925.1, 140 aa)
Not found in this genome: gch3 (COG2429), ArfB (COG1402), RibCA (COG1731), RifK (COG1339)

Pathway or system: Riboflavin/FAD biosynthesis.
